Pathway: Amyotrophic lateral sclerosis - Sarcophilus harrisii (Tasmanian devil)
KEGG pathway shr05014
Organism: Sarcophilus harrisii (Tasmanian devil) (Eukaryotes > Animals > Mammals > other Metatheria)
The steps and any description are KEGG's general ones. This genome's genes are matched to them by orthology.
Class: Human Diseases > Neurodegenerative disease

## Interactions and regulation (reference wiring, genes placed by orthology)
- APAF1 activates CASP9.
- CASP9 activates CASP3/100922757 [CASP3].
- 100935043 [CASP1] activates BID.
- TARDBP inhibits ND1 group (ND1, ND2, ND3, ND4, ND4L, ND5, ND6, NDUFV1, NDUFV2, NDUFA1, NDUFA2, COXFA4L2, COXFA4, NDUFA5, NDUFA6, NDUFA7, NDUFA8, NDUFA9, NDUFA10, NDUFAB1, NDUFA11, NDUFA12, NDUFA13, NDUFB1, NDUFB2, NDUFB3, NDUFB4, NDUFB5, NDUFB6, NDUFB7, NDUFB8, NDUFB9, NDUFB10, NDUFB11, NDUFS1, NDUFS2, NDUFS3, NDUFS4, NDUFS5, NDUFS6, NDUFS7, NDUFS8, NDUFC1, NDUFC2, 100919401 [NDUFV3], 100919666 [NDUFV3]).
- BCL2L1 has lost its interaction with 100919671 [CYC]/111721251 [CYC].
- 100919671 [CYC]/111721251 [CYC] activates CASP9.
- BAD indirectly activates 100919671 [CYC]/111721251 [CYC].
- BCL2 binds SOD1.
- SOD1 activates Superoxide/Hydrogen peroxide/Peroxynitrite.
- SOD1 inhibits BCL2, TOMM40L/TOMM40 and VDAC1.
- SOD1 indirectly inhibits SDHA group (SDHA, SDHB, SDHC, SDHD) and COX3 group (COX3, COX1, COX2, COX7A2L, 100922691 [COX4], 100924710 [COX4], 100928744 [COX5A], 100919989 [COX5B], 100918528 [COX6A], 111719270 [COX6A], 100922461 [COX6B], 100934493 [COX6C], 100921435 [COX7A], 100922983 [COX7A], 100930775 [COX7A], 100932664 [COX7B], 100933884 [COX7C]).
- Superoxide/Hydrogen peroxide/Peroxynitrite inhibits SLC1A2.
- BCL2 has lost its interaction with 100919671 [CYC]/111721251 [CYC].
- ALS2 binds RAC1.
- ALS2 has lost its interaction with RAB5A.
- NOS2 activates Nitric oxide.
- PINK1 activates PRKN.
- The complex of TBK1 + TANK activates SMCR8 by phosphorylation.
- The complex of TBK1 + TANK has lost its interaction with OPTN and SQSTM1.
- SQSTM1 has lost its interaction with MAP1LC3C/MAP1LC3A/MAP1LC3B.
- OPTN has lost its interaction with MAP1LC3C/MAP1LC3A/MAP1LC3B.
- MTOR inhibits the complex of ULK1/ULK2 + ATG13 + RB1CC1 + ATG101 by phosphorylation.
- The complex of C9orf72 + WDR41 + SMCR8 activates RAB8A/RAB39B/100915932 [RAB39B].
- RAB1A has lost its interaction with C9orf72.
- C9orf72 has lost its interaction with the complex of ULK1/ULK2 + ATG13 + RB1CC1 + ATG101.
- AMBRA1 activates the complex of BECN1 + PIK3R4 + NRBF2 + PIK3C3 + ATG14 by phosphorylation.
- The complex of BECN1 + PIK3R4 + NRBF2 + PIK3C3 + ATG14 activates 1-Phosphatidyl-1D-myo-inositol 3-phosphate.
- 1-Phosphatidyl-1D-myo-inositol 3-phosphate activates WIPI2/WIPI1.
- ATG2A/ATG2B binds WIPI2/WIPI1.
- SOD1 inhibits the complex of PSMA6 group (PSMA6, PSMA2, PSMA4, PSMA7, PSMA8, PSMA5, PSMA1, PSMA3, PSMB6, PSMB7, PSMB3, PSMB2, PSMB5, PSMB1, PSMB4) + PSMC2 group (PSMC2, PSMC1, PSMC4, PSMC6, PSMC3, PSMC5, PSMD2, PSMD1, PSMD3, PSMD9, PSMD11, PSMD6, PSMD7, PSMD13, PSMD4, PSMD14, PSMD8, ADRM1, SEM1) by phosphorylation.
- SOD1 has lost its interaction with PPP3CC group (PPP3CC, PPP3CB, PPP3CA, PPP3R1).
- SOD1 inhibits DERL1.
- PPP3CC group has lost its interaction with TARDBP.
- TARDBP indirectly inhibits the complex of PSMA6 group + PSMC2 group.
- The complex of ULK1/ULK2 + ATG13 + ATG101 activates the complex of BECN1 + PIK3R4 + NRBF2 + PIK3C3 + ATG14 by phosphorylation.
- NCBP1 binds RNA.
- NXF1 binds RNA.
- ALYREF/100924980 [THOC4] binds RNA.
- NXT2/100914943 [NXT1_2]/105749534 [NXT1_2] binds RNA.
- SRSF3/SRSF7/100930529 [SRSF7] binds RNA.
- The complex of PRKN + HDAC6 activates TARDBP by ubiquitination.
- TARDBP has lost its interaction with RNA.
- FUS has lost its interaction with RNA.
- ATXN2L/ATXN2 has lost its interaction with RNA.
- HNRNPA3 group (HNRNPA3, HNRNPA1, HNRNPA2B1, 116423065 [HNRNPA2B1]) has lost its interaction with RNA.
- L-Glutamate activates GRIA1 group (GRIA1, GRIA2, GRIN1, GRIN2A, GRIN2B, GRIN2C, GRIN2D).
- SOD1 inhibits HSPA5 by phosphorylation.
- HSPA5 inhibits ATF6, ERN1 and EIF2AK3 by phosphorylation.
- ERN1 activates XBP1 and TRAF2.
- TRAF2 activates MAP3K5 and 100913330 [CASP12]/100913862 [CASP12].
- ATF6 induces expression of DDIT3.
- EIF2AK3 activates EIF2S1.
- EIF2S1 activates ATF4.
- ATF4 induces expression of DDIT3.
- CHCHD10 has lost its interaction with TARDBP.
- VAPB inhibits ATF6 by phosphorylation.
- TNF activates TNFRSF1A/TNFRSF1B.
- TNFRSF1A/TNFRSF1B activates DAXX.
- DAXX activates MAP3K5.
- MAP3K5 activates MAP2K3 by phosphorylation.
- MAP2K3 activates MAPK14 group (MAPK14, MAPK13, MAPK12, MAPK11) by phosphorylation.
- MAPK14 group phosphorylates NEFL, NEFM and NEFH.
- NEFH inhibits KIF5B group (KIF5B, KIF5C, KIF5A, KLC2, KLC1, KLC4, KLC3).
- NEFM inhibits KIF5B group.
- NEFL inhibits KIF5B group.
- NOS1 activates Nitric oxide.
- NRG1 group (NRG1, NRG2, NRG4, 100928663 [NRG3]) has lost its interaction with ERBB4.
- Copper activates SOD1.
- SOD1 activates Hydrogen peroxide.
- GPX2 group (GPX2, GPX8, GPX7, GPX3, GPX1) activates H2O.
- CAT activates H2O.
- SOD1 activates Hydroxyl radical.
- Hydroxyl radical inhibits NEFL, NEFM and NEFH.
- SOD1 inhibits NEFL.
- PRPH binds NEFL, NEFM and NEFH.
- SOD1 inhibits the complex of DCTN1 group (DCTN1, DCTN2, DCTN3, DCTN4, DCTN5, DCTN6, ACTR1A, ACTR1B, ACTR10) + DNAH2 group (DNAH2, DNAH7, DNAH17, DNAH1, DNAH12, DNAH9, DNAH6, DNAH14, DNAH5, DNAH3, DNAH11, DNAH8, DNAH10, DNALI1, DNAI1, DNAI2, DNAL1, DNAL4).

## Genes
- TP53 (100922473): cellular tumor antigen p53 isoform X1 [K04451]
- 100935043: caspase-1 isoform X1 [K01370; EC 3.4.22.36]
- BID (100929676): BH3-interacting domain death agonist [K04726]
- BCL2 (100934666): apoptosis regulator Bcl-2 [K02161]
- BCL2L1 (100915548): bcl-2-like protein 1 isoform X1 [K04570]
- BAD (100923199): bcl2-associated agonist of cell death isoform X1 [K02158]
- APAF1 (100932636): apoptotic protease-activating factor 1 isoform X1 [K02084]
- 100919671: cytochrome c 2 [K08738]
- 111721251: cytochrome c [K08738]
- CASP9 (100931481): caspase-9 [K04399; EC 3.4.22.62]
- CASP3 (100922500): caspase-3 [K02187; EC 3.4.22.56]
- 100922757: caspase-3-like [K02187; EC 3.4.22.56]
- SOD1 (100920450): superoxide dismutase [Cu-Zn] [K04565; EC 1.15.1.1]
- ND1 (13826446): NADH dehydrogenase subunit 1 [K03878; EC 7.1.1.2]
- ND2 (13826439): NADH dehydrogenase subunit 2 [K03879; EC 7.1.1.2]
- ND3 (13826438): NADH dehydrogenase subunit 3 [K03880; EC 7.1.1.2]
- ND4 (13826443): NADH dehydrogenase subunit 4 [K03881; EC 7.1.1.2]
- ND4L (13826441): NADH dehydrogenase subunit 4L [K03882; EC 7.1.1.2]
- ND5 (13826442): NADH dehydrogenase subunit 5 [K03883; EC 7.1.1.2]
- ND6 (13826444): NADH dehydrogenase subunit 6 [K03884; EC 7.1.1.2]
- NDUFV1 (100934645): NADH dehydrogenase [ubiquinone] flavoprotein 1, mitochondrial [K03942; EC 7.1.1.2]
- NDUFV2 (100928428): LOW QUALITY PROTEIN: NADH dehydrogenase [ubiquinone] flavoprotein 2, mitochondrial [K03943; EC 7.1.1.2]
- 100919401: LOW QUALITY PROTEIN: uncharacterized protein LOC100919401 [K03944]
- 100919666: uncharacterized protein LOC100919666 [K03944]
- NDUFA1 (100933088): NADH dehydrogenase [ubiquinone] 1 alpha subcomplex subunit 1 [K03945]
- NDUFA2 (100929783): NADH dehydrogenase [ubiquinone] 1 alpha subcomplex subunit 2 [K03946]
- COXFA4L2 (100929856): NADH dehydrogenase [ubiquinone] 1 alpha subcomplex subunit 4-like 2 [K03948]
- COXFA4 (116419640): cytochrome c oxidase subunit NDUFA4 [K03948]
- NDUFA5 (100924322): NADH dehydrogenase [ubiquinone] 1 alpha subcomplex subunit 5 isoform X1 [K03949]
- NDUFA6 (100919967): NADH dehydrogenase [ubiquinone] 1 alpha subcomplex subunit 6 [K03950]
- NDUFA7 (100918785): NADH dehydrogenase [ubiquinone] 1 alpha subcomplex subunit 7 [K03951]
- NDUFA8 (100913375): NADH dehydrogenase [ubiquinone] 1 alpha subcomplex subunit 8 [K03952]
- NDUFA9 (100933750): NADH dehydrogenase [ubiquinone] 1 alpha subcomplex subunit 9, mitochondrial [K03953]
- NDUFA10 (100915617): NADH dehydrogenase [ubiquinone] 1 alpha subcomplex subunit 10, mitochondrial [K03954]
- NDUFAB1 (100924549): acyl carrier protein, mitochondrial [K03955]
- NDUFA11 (100927317): NADH dehydrogenase [ubiquinone] 1 alpha subcomplex subunit 11 [K03956]
- NDUFA12 (100927182): NADH dehydrogenase [ubiquinone] 1 alpha subcomplex subunit 12 [K11352]
- NDUFA13 (100922703): NADH dehydrogenase [ubiquinone] 1 alpha subcomplex subunit 13 [K11353]
- NDUFB1 (100922855): NADH dehydrogenase [ubiquinone] 1 beta subcomplex subunit 1 [K03957]
- NDUFB2 (100930539): NADH dehydrogenase [ubiquinone] 1 beta subcomplex subunit 2, mitochondrial [K03958]
- NDUFB3 (100927339): NADH dehydrogenase [ubiquinone] 1 beta subcomplex subunit 3 [K03959]
- NDUFB4 (100918876): NADH dehydrogenase [ubiquinone] 1 beta subcomplex subunit 4 [K03960]
- NDUFB5 (100934778): NADH dehydrogenase [ubiquinone] 1 beta subcomplex subunit 5, mitochondrial [K03961]
- NDUFB6 (111719323): NADH dehydrogenase [ubiquinone] 1 beta subcomplex subunit 6 [K03962]
- NDUFB7 (100913747): NADH dehydrogenase [ubiquinone] 1 beta subcomplex subunit 7 [K03963]
- NDUFB8 (100926601): NADH dehydrogenase [ubiquinone] 1 beta subcomplex subunit 8, mitochondrial [K03964]
- NDUFB9 (116420693): NADH dehydrogenase [ubiquinone] 1 beta subcomplex subunit 9 [K03965]
- NDUFB10 (100917145): NADH dehydrogenase [ubiquinone] 1 beta subcomplex subunit 10 [K03966]
- NDUFB11 (100915928): NADH dehydrogenase [ubiquinone] 1 beta subcomplex subunit 11, mitochondrial [K11351]
- NDUFS1 (100914378): NADH-ubiquinone oxidoreductase 75 kDa subunit, mitochondrial [K03934; EC 7.1.1.2]
- NDUFS2 (100922998): NADH dehydrogenase [ubiquinone] iron-sulfur protein 2, mitochondrial [K03935; EC 7.1.1.2]
- NDUFS3 (111721451): NADH dehydrogenase [ubiquinone] iron-sulfur protein 3, mitochondrial [K03936; EC 7.1.1.2]
- NDUFS4 (100930936): NADH dehydrogenase [ubiquinone] iron-sulfur protein 4, mitochondrial [K03937]
- NDUFS5 (100932609): NADH dehydrogenase [ubiquinone] iron-sulfur protein 5 [K03938]
- NDUFS6 (100933792): NADH dehydrogenase [ubiquinone] iron-sulfur protein 6, mitochondrial [K03939]
- NDUFS7 (100922533): NADH dehydrogenase [ubiquinone] iron-sulfur protein 7, mitochondrial [K03940; EC 7.1.1.2]
- NDUFS8 (100918238): NADH dehydrogenase [ubiquinone] iron-sulfur protein 8, mitochondrial [K03941; EC 7.1.1.2]
- NDUFC1 (100929004): NADH dehydrogenase [ubiquinone] 1 subunit C1, mitochondrial [K03967]
- NDUFC2 (100928800): LOW QUALITY PROTEIN: NADH dehydrogenase [ubiquinone] 1 subunit C2 [K03968]
- SDHA (100931806): succinate dehydrogenase [ubiquinone] flavoprotein subunit, mitochondrial [K00234; EC 1.3.5.1]
- SDHB (100924299): succinate dehydrogenase [ubiquinone] iron-sulfur subunit, mitochondrial [K00235; EC 1.3.5.1]
- SDHC (100918297): succinate dehydrogenase cytochrome b560 subunit, mitochondrial [K00236]
- SDHD (100916627): succinate dehydrogenase [ubiquinone] cytochrome b small subunit, mitochondrial [K00237]
- 100920165: cytochrome b-c1 complex subunit Rieske, mitochondrial [K00411; EC 7.1.1.8]
- CYTB (13826445): cytochrome b [K00412]
- 100923048: cytochrome c1, heme protein, mitochondrial [K00413]
- 100919227: cytochrome b-c1 complex subunit 1, mitochondrial [K00414]
- 100935369: cytochrome b-c1 complex subunit 2, mitochondrial [K00415]
- 100933846: cytochrome b-c1 complex subunit 6, mitochondrial [K00416]
- 100928777: cytochrome b-c1 complex subunit 7 [K00417]
- 100934825: cytochrome b-c1 complex subunit 8 [K00418]
- 100933375: cytochrome b-c1 complex subunit 9 [K00419]
- 100931111: cytochrome b-c1 complex subunit 10 [K00420]
- COX3 (13826436): cytochrome c oxidase subunit III [K02262]
- COX1 (13826440): cytochrome c oxidase subunit I [K02256; EC 7.1.1.9]
- COX2 (13826435): cytochrome c oxidase subunit II [K02261]
- 100922691: cytochrome c oxidase subunit 4 isoform 2, mitochondrial isoform X5 [K02263]
- 100924710: cytochrome c oxidase subunit 4 isoform 1, mitochondrial isoform X1 [K02263]
- 100928744: cytochrome c oxidase subunit 5A, mitochondrial [K02264]
- 100919989: cytochrome c oxidase subunit 5B, mitochondrial [K02265]
- 100918528: cytochrome c oxidase subunit 6A2, mitochondrial [K02266]
- 111719270: cytochrome c oxidase subunit 6A1, mitochondrial [K02266]
- 100922461: cytochrome c oxidase subunit 6B1 [K02267]
- 100934493: cytochrome c oxidase subunit 6C [K02268]
- 100921435: cytochrome c oxidase subunit 7A2, mitochondrial [K02270]
- 100922983: cytochrome c oxidase subunit 7A1, mitochondrial-like [K02270]
- COX7A2L (100928083): cytochrome c oxidase subunit 7A-related protein, mitochondrial [K02270]
- 100930775: cytochrome c oxidase subunit 7A1, mitochondrial [K02270]
- 100932664: cytochrome c oxidase subunit 7B, mitochondrial isoform X1 [K02271]
- 100933884: cytochrome c oxidase subunit 7C, mitochondrial [K02272]
- ATP5F1A (100932575): ATP synthase subunit alpha, mitochondrial [K02132]
- ATP5F1B (100921543): ATP synthase subunit beta, mitochondrial [K02133; EC 7.1.2.2]
- ATP5F1C (100920745): ATP synthase subunit gamma, mitochondrial isoform X1 [K02136]
- ATP5F1D (100934419): ATP synthase subunit delta, mitochondrial [K02134]
- ATP5F1E (100930145): LOW QUALITY PROTEIN: ATP synthase subunit epsilon, mitochondrial [K02135]
- ATP6 (13826434): ATP synthase F0 subunit 6 [K02126]
- ATP5PB (100916300): ATP synthase F(0) complex subunit B1, mitochondrial [K02127]
- ATP5MC2 (100914229): ATP synthase F(0) complex subunit C2, mitochondrial isoform X2 [K02128]
- ATP5MC1 (100915508): ATP synthase F(0) complex subunit C1, mitochondrial [K02128]
- ATP5MC3 (100926225): ATP synthase F(0) complex subunit C3, mitochondrial [K02128]
- ATP5PD (100930357): ATP synthase subunit d, mitochondrial [K02138]
- ATP5PO (100923940): ATP synthase subunit O, mitochondrial [K02137]
- ATP5PF (100931914): ATP synthase-coupling factor 6, mitochondrial [K02131]
- ATP8 (13826437): ATP synthase F0 subunit 8 [K02125]
- VDAC1 (100927813): voltage-dependent anion-selective channel protein 1 [K05862]
- TOMM40L (100917600): mitochondrial import receptor subunit TOM40B isoform X1 [K11518]
- TOMM40 (100920379): LOW QUALITY PROTEIN: mitochondrial import receptor subunit TOM40 homolog [K11518]
- MCU (100913360): calcium uniporter protein, mitochondrial [K20858]
- PINK1 (100928885): serine/threonine-protein kinase PINK1, mitochondrial [K05688; EC 2.7.11.1]
- PRKN (100928463): E3 ubiquitin-protein ligase parkin isoform X1 [K04556; EC 2.3.2.31]
- OPTN (100931941): optineurin isoform X1 [K19946]
- SQSTM1 (100924705): sequestosome-1 isoform X1 [K14381]
- MAP1LC3C (100914051): microtubule-associated proteins 1A/1B light chain 3C [K10435]
- MAP1LC3A (100927558): microtubule-associated proteins 1A/1B light chain 3A [K10435]
- MAP1LC3B (100928511): microtubule-associated proteins 1A/1B light chain 3B [K10435]
- TBK1 (100915362): serine/threonine-protein kinase TBK1 isoform X1 [K05410; EC 2.7.11.10]
- TANK (100933472): TRAF family member-associated NF-kappa-B activator isoform X1 [K12650]
- WDR41 (100932677): WD repeat-containing protein 41 isoform X1 [K23610]
- SMCR8 (100924626): guanine nucleotide exchange protein SMCR8 [K23611]
- C9orf72 (100919582): guanine nucleotide exchange C9orf72 homolog isoform X2 [K23609]
- RAB8A (100935197): LOW QUALITY PROTEIN: ras-related protein Rab-8A [K07901]
- 100915932: ras-related protein Rab-39B [K07925]
- RAB39B (100918591): ras-related protein Rab-39B [K07925]
- RAB1A (100923829): ras-related protein Rab-1A isoform X1 [K07874]
- MTOR (100931480): serine/threonine-protein kinase mTOR isoform X1 [K07203; EC 2.7.11.1]
- ULK1 (100934149): serine/threonine-protein kinase ULK1 isoform X1 [K21357; EC 2.7.11.1]
- ULK2 (100934448): serine/threonine-protein kinase ULK2 [K08269; EC 2.7.11.1]
- ATG101 (100931777): autophagy-related protein 101 [K19730]
- ATG13 (100930382): autophagy-related protein 13 isoform X1 [K08331]
- RB1CC1 (100933709): RB1-inducible coiled-coil protein 1 isoform X1 [K17589]
- AMBRA1 (100914667): activating molecule in BECN1-regulated autophagy protein 1 isoform X1 [K17985]
- BECN1 (100931761): beclin-1 isoform X1 [K08334]
- PIK3R4 (100919089): phosphoinositide 3-kinase regulatory subunit 4 isoform X1 [K08333; EC 2.7.11.1]
- ATG14 (100924525): beclin 1-associated autophagy-related key regulator [K17889]
- NRBF2 (100923107): nuclear receptor-binding factor 2 [K21246]
- PIK3C3 (100924620): phosphatidylinositol 3-kinase catalytic subunit type 3 [K00914; EC 2.7.1.137]
- ATG2A (100914858): autophagy-related protein 2 homolog A [K17906]
- ATG2B (100917633): autophagy-related protein 2 homolog B isoform X1 [K17906]
- WIPI2 (100920269): WD repeat domain phosphoinositide-interacting protein 2 isoform X1 [K17908]
- WIPI1 (100931931): WD repeat domain phosphoinositide-interacting protein 1 isoform X1 [K17908]
- ALS2 (100924565): alsin isoform X1 [K04575]
- RAB5A (100925458): ras-related protein Rab-5A [K07887]
- RAC1 (100919657): ras-related C3 botulinum toxin substrate 1 isoform X1 [K04392]
- CHMP2B (100928373): charged multivesicular body protein 2b isoform X1 [K12192]
- FIG4 (100919694): polyphosphoinositide phosphatase isoform X1 [K22913; EC 3.1.3.-]
- SPG11 (100930216): spatacsin [K19026]
- PPP3CC (100915297): serine/threonine-protein phosphatase 2B catalytic subunit gamma isoform isoform X2 [K04348; EC 3.1.3.16]
- PPP3CB (100917281): serine/threonine-protein phosphatase 2B catalytic subunit beta isoform isoform X1 [K04348; EC 3.1.3.16]
- PPP3CA (100918408): serine/threonine-protein phosphatase 2B catalytic subunit alpha isoform isoform X1 [K04348; EC 3.1.3.16]
- PPP3R1 (100918689): calcineurin subunit B type 1 isoform X2 [K06268]
- UBQLN4 (100922313): ubiquilin-4 [K04523]
- UBQLN1 (100928100): ubiquilin-1 isoform X1 [K04523]
- UBQLN3 (100933992): ubiquilin-3 [K04523]
- VCP (100919484): transitional endoplasmic reticulum ATPase [K13525]
- DERL1 (100914619): derlin-1 [K11519]
- PSMA6 (100917209): proteasome subunit alpha type-6 isoform X1 [K02730; EC 3.4.25.1]
- PSMA2 (100930249): proteasome subunit alpha type-2 [K02726; EC 3.4.25.1]
- PSMA4 (100921548): proteasome subunit alpha type-4 [K02728; EC 3.4.25.1]
- PSMA7 (100923039): proteasome subunit alpha type-7 [K02731; EC 3.4.25.1]
- PSMA8 (100929199): proteasome subunit alpha-type 8 isoform X1 [K02731; EC 3.4.25.1]
- PSMA5 (100921704): proteasome subunit alpha type-5 [K02729; EC 3.4.25.1]
- PSMA1 (100934809): proteasome subunit alpha type-1 [K02725; EC 3.4.25.1]
- PSMA3 (100925826): proteasome subunit alpha type-3 isoform X1 [K02727; EC 3.4.25.1]
- PSMB6 (100934267): proteasome subunit beta type-6 [K02738; EC 3.4.25.1]
- PSMB7 (100915465): proteasome subunit beta type-7 [K02739; EC 3.4.25.1]
- PSMB3 (100918897): proteasome subunit beta type-3 [K02735; EC 3.4.25.1]
- PSMB2 (100924826): proteasome subunit beta type-2 [K02734; EC 3.4.25.1]
- PSMB5 (100924260): proteasome subunit beta type-5 [K02737; EC 3.4.25.1]
- PSMB1 (100915095): proteasome subunit beta type-1 [K02732; EC 3.4.25.1]
- PSMB4 (100921265): proteasome subunit beta type-4 [K02736; EC 3.4.25.1]
- PSMC2 (100920574): 26S proteasome regulatory subunit 7 isoform X1 [K03061]
- PSMC1 (100932408): 26S proteasome regulatory subunit 4 [K03062]
- PSMC4 (100921684): 26S proteasome regulatory subunit 6B [K03063]
- PSMC6 (100923300): 26S proteasome regulatory subunit 10B [K03064]
- PSMC3 (100917535): 26S proteasome regulatory subunit 6A [K03065]
- PSMC5 (100922728): 26S proteasome regulatory subunit 8 isoform X1 [K03066]
- PSMD2 (100931153): 26S proteasome non-ATPase regulatory subunit 2 isoform X1 [K03028]
- PSMD1 (100926409): 26S proteasome non-ATPase regulatory subunit 1 [K03032]
- PSMD3 (100925706): 26S proteasome non-ATPase regulatory subunit 3 [K03033]
- PSMD9 (100924888): 26S proteasome non-ATPase regulatory subunit 9 [K06693]
- PSMD11 (100920479): 26S proteasome non-ATPase regulatory subunit 11 isoform X1 [K03036]
- PSMD6 (100927917): LOW QUALITY PROTEIN: 26S proteasome non-ATPase regulatory subunit 6 [K03037]
- PSMD7 (100923392): 26S proteasome non-ATPase regulatory subunit 7 [K03038]
- PSMD13 (100923814): 26S proteasome non-ATPase regulatory subunit 13 [K03039]
- PSMD4 (100920478): 26S proteasome non-ATPase regulatory subunit 4 isoform X2 [K03029]
- PSMD14 (100933723): 26S proteasome non-ATPase regulatory subunit 14 isoform X2 [K03030]
- PSMD8 (100915675): 26S proteasome non-ATPase regulatory subunit 8 [K03031]
- ADRM1 (100921743): proteasomal ubiquitin receptor ADRM1 isoform X2 [K06691]
- SEM1 (100919883): 26S proteasome complex subunit SEM1 [K10881]
- HDAC6 (100930397): histone deacetylase 6 [K11407; EC 3.5.1.98]
- TARDBP (100925778): TAR DNA-binding protein 43 [K23600]
- FUS (100915308): RNA-binding protein FUS isoform X1 [K13098]
- HNRNPA3 (100918877): heterogeneous nuclear ribonucleoprotein A3 isoform X1 [K12741]
- HNRNPA1 (100919352): heterogeneous nuclear ribonucleoprotein A1 isoform X1 [K12741]
- HNRNPA2B1 (100924943): heterogeneous nuclear ribonucleoproteins A2/B1 isoform X1 [K13158]
- 116423065: heterogeneous nuclear ribonucleoproteins A2/B1-like isoform X1 [K13158]
- ATXN2L (100918446): ataxin-2-like protein isoform X2 [K23625]
- ATXN2 (100919478): ataxin-2 isoform X1 [K23625]
- MATR3 (100926006): matrin-3 isoform X2 [K13213]
- ANG (100931195): angiogenin [K16631; EC 3.1.27.-]
- NCBP1 (100934151): nuclear cap-binding protein subunit 1 [K12882]
- 100924980: THO complex subunit 4-like [K12881]
- ALYREF (100925707): THO complex subunit 4 [K12881]
- SRSF3 (100926405): serine/arginine-rich splicing factor 3 [K12892]
- 100930529: serine/arginine-rich splicing factor 7 [K12896]
- SRSF7 (100934570): serine/arginine-rich splicing factor 7 isoform X1 [K12896]
- NXF1 (100918153): nuclear RNA export factor 1 isoform X1 [K14284]
- 100914943: NTF2-related export protein 2 [K14285]
- NXT2 (100923209): LOW QUALITY PROTEIN: NTF2-related export protein 2 [K14285]
- 105749534: NTF2-related export protein 2 [K14285]
- GLE1 (100929024): nucleoporin GLE1 [K18723]
- TPR (100926491): nucleoprotein TPR isoform X1 [K09291]
- NUP50 (100923791): nuclear pore complex protein Nup50 isoform X1 [K14295]
- NUP153 (100915566): nuclear pore complex protein Nup153 [K14296]
- NUP98 (100931657): nuclear pore complex protein Nup98-Nup96 isoform X1 [K14297]
- RAE1 (100915907): mRNA export factor [K14298]
- SEC13 (100926116): protein SEC13 homolog [K14004]
- SEH1L (100935281): nucleoporin SEH1 isoform X1 [K14299]
- NUP133 (100931493): nuclear pore complex protein Nup133 [K14300]
- NUP107 (100921710): nuclear pore complex protein Nup107 [K14301]
- NUP37 (100918043): nucleoporin Nup37 [K14302]
- NUP160 (100919357): nuclear pore complex protein Nup160 [K14303]
- NUP85 (100929584): nuclear pore complex protein Nup85 isoform X1 [K14304]
- NUP43 (100931505): nucleoporin Nup43 [K14305]
- 100920717: nuclear pore glycoprotein p62-like [K14306]
- NUP62 (100932411): nuclear pore glycoprotein p62 isoform X3 [K14306]
- NUP58 (100922457): nucleoporin p58/p45 isoform X2 [K14307]
- NUP54 (100922756): nucleoporin p54 isoform X1 [K14308]
- NUP93 (100916424): nuclear pore complex protein Nup93 isoform X2 [K14309]
- NUP205 (100921974): nuclear pore complex protein Nup205 isoform X2 [K14310]
- NUP188 (100925654): nucleoporin NUP188 homolog isoform X2 [K14311]
- NUP155 (100913918): nuclear pore complex protein Nup155 isoform X2 [K14312]
- NUP35 (100926992): nucleoporin NUP35 isoform X1 [K14313]
- NUP210L (100923610): nuclear pore membrane glycoprotein 210-like isoform X1 [K14314]
- NUP210 (100930853): nuclear pore membrane glycoprotein 210 [K14314]
- NDC1 (100922833): nucleoporin NDC1 isoform X1 [K14315]
- 100934794: nuclear envelope pore membrane protein POM 121C [K14316]
- NUP214 (100913204): nuclear pore complex protein Nup214 isoform X1 [K14317]
- NUP88 (100923688): nuclear pore complex protein Nup88 isoform X1 [K14318]
- 100934513: E3 SUMO-protein ligase RanBP2 [K12172; EC 2.3.2.-]
- SETX (100931796): probable helicase senataxin [K10706; EC 5.6.2.5, 5.6.2.3]
- CHCHD10 (111719535): coiled-coil-helix-coiled-coil-helix domain-containing protein 10, mitochondrial [K22759]
- HSPA5 (100923558): endoplasmic reticulum chaperone BiP [K09490; EC 5.6.1.10]
- VAPB (100931973): vesicle-associated membrane protein-associated protein B/C [K10707]
- ATF6 (100925183): cyclic AMP-dependent transcription factor ATF-6 alpha isoform X1 [K09054]
- DDIT3 (100931338): DNA damage-inducible transcript 3 protein [K04452]
- ERN1 (100935398): serine/threonine-protein kinase/endoribonuclease IRE1 [K08852; EC 2.7.11.1, 3.1.26.-]
- XBP1 (100933113): LOW QUALITY PROTEIN: X-box-binding protein 1 [K09027]
- TRAF2 (100934749): TNF receptor-associated factor 2 isoform X1 [K03173; EC 2.3.2.27]
- MAP3K5 (100917439): mitogen-activated protein kinase kinase kinase 5 [K04426; EC 2.7.11.25]
- 100913330: caspase-12-like isoform X1 [K04741; EC 3.4.22.-]
- 100913862: caspase-4-like isoform X1 [K04741; EC 3.4.22.-]
- EIF2AK3 (100915385): eukaryotic translation initiation factor 2-alpha kinase 3 isoform X1 [K08860; EC 2.7.11.1]
- EIF2S1 (100921025): eukaryotic translation initiation factor 2 subunit 1 [K03237]
- ATF4 (100913697): cyclic AMP-dependent transcription factor ATF-4 [K04374]
- ITPR3 (100916996): inositol 1,4,5-trisphosphate receptor type 3 isoform X2 [K04960]
- SIGMAR1 (100922619): sigma non-opioid intracellular receptor 1 isoform X1 [K20719]
- TNF (100921875): tumor necrosis factor [K03156]
- TNFRSF1A (100919788): tumor necrosis factor receptor superfamily member 1A [K03158]
- TNFRSF1B (100914374): tumor necrosis factor receptor superfamily member 1B isoform X1 [K05141]
- DAXX (100913341): death domain-associated protein 6 isoform X6 [K02308]
- MAP2K3 (100925586): dual specificity mitogen-activated protein kinase kinase 3 isoform X1 [K04432; EC 2.7.12.2]
- MAPK14 (100925013): mitogen-activated protein kinase 14 isoform X2 [K04441; EC 2.7.11.24]
- MAPK13 (100925447): mitogen-activated protein kinase 13 [K04441; EC 2.7.11.24]
- MAPK12 (100928729): mitogen-activated protein kinase 12 isoform X1 [K04441; EC 2.7.11.24]
- MAPK11 (100928990): LOW QUALITY PROTEIN: mitogen-activated protein kinase 11 [K04441; EC 2.7.11.24]
- NOS1 (100921140): nitric oxide synthase, brain isoform X1 [K13240; EC 1.14.13.39]
- CCS (116419755): copper chaperone for superoxide dismutase isoform X1 [K04569]
- GPX2 (100916680): glutathione peroxidase 2 [K00432; EC 1.11.1.9]
- GPX8 (100917835): probable glutathione peroxidase 8 isoform X1 [K00432; EC 1.11.1.9]
- GPX7 (100923607): glutathione peroxidase 7 [K00432; EC 1.11.1.9]
- GPX3 (100931013): glutathione peroxidase 3 [K00432; EC 1.11.1.9]
- GPX1 (100933291): glutathione peroxidase 1 [K00432; EC 1.11.1.9]
- CAT (100921016): catalase [K03781; EC 1.11.1.6]
- PRPH (100922228): peripherin isoform X2 [K07607]
- NEFL (100933878): neurofilament light polypeptide [K04572]
- NEFM (100934140): neurofilament medium polypeptide [K04573]
- NEFH (100913759): neurofilament heavy polypeptide isoform X1 [K04574]
- PFN3 (100922424): profilin-3 [K05759]
- PFN2 (100924653): profilin-2 isoform X2 [K05759]
- PFN1 (100935051): profilin-1 [K05759]
- PFN4 (116421207): profilin-4 isoform X1 [K05759]
- 100916712: LOW QUALITY PROTEIN: actin, cytoplasmic 2 [K05692]
- ACTB (100919051): actin, cytoplasmic 1 [K05692]
- 100923807: actin, cytoplasmic type 5 [K05692]
- ACTG1 (100928302): actin, cytoplasmic 2 [K05692]
- ANXA11 (100919214): annexin A11 [K17095]
- KIF5B (100916485): kinesin-1 heavy chain isoform X1 [K10396; EC 5.6.1.3]
- KIF5C (100921508): kinesin heavy chain isoform X1 [K10396; EC 5.6.1.3]
- KIF5A (100931867): kinesin heavy chain isoform X3 [K10396; EC 5.6.1.3]
- KLC2 (100924072): kinesin light chain 2 [K10407]
- KLC1 (100924347): kinesin light chain 1 isoform X1 [K10407]
- KLC4 (100925884): kinesin light chain 4 isoform X1 [K10407]
- KLC3 (100929070): kinesin light chain 3 isoform X1 [K10407]
- 100914278: LOW QUALITY PROTEIN: tubulin alpha chain [K07374]
- 100920490: tubulin alpha-1A chain [K07374]
- 100920562: tubulin alpha-8 chain [K07374]
- 100923223: tubulin alpha-1C chain-like [K07374]
- TUBA1C (100923972): tubulin alpha-1C chain [K07374]
- TUBA8 (100927621): tubulin alpha-8 chain isoform X1 [K07374]
- 100932522: tubulin alpha-1D chain isoform X2 [K07374]
- 100932786: tubulin alpha-4A chain [K07374]
- 105750812: LOW QUALITY PROTEIN: tubulin alpha-1A chain [K07374]
- 116420883: tubulin alpha-3 chain [K07374]
- 100913653: tubulin beta-2B chain [K07375]
- TUBB (100918219): tubulin beta chain isoform X2 [K07375]
- TUBB4B (100920771): tubulin beta-4B chain [K07375]
- TUBB4A (100929714): tubulin beta-4A chain [K07375]
- TUBB1 (100930400): tubulin beta-1 chain isoform X1 [K07375]
- TUBB6 (100932679): tubulin beta-6 chain [K07375]
- TUBB3 (100932736): tubulin beta-3 chain [K07375]
- 100934059: tubulin beta-2A chain [K07375]
- DCTN1 (100917792): dynactin subunit 1 isoform X9 [K04648]
- DCTN2 (100934636): dynactin subunit 2 isoform X1 [K10424]
- DCTN3 (100914013): dynactin subunit 3 [K10425]
- DCTN4 (100935346): dynactin subunit 4 isoform X2 [K10426]
- DCTN5 (100930245): dynactin subunit 5 isoform X1 [K10427]
- DCTN6 (100923016): dynactin subunit 6 [K10428]
- ACTR1A (100917201): alpha-centractin [K16575]
- ACTR1B (100919728): beta-centractin isoform X1 [K16575]
- ACTR10 (100925558): actin-related protein 10 [K16576]
- DNAH2 (100914911): dynein heavy chain 2, axonemal [K10408]
- DNAH7 (100916192): dynein heavy chain 7, axonemal [K10408]
- DNAH17 (100917337): dynein heavy chain 17, axonemal isoform X1 [K10408]
- DNAH1 (100921501): dynein heavy chain 1, axonemal [K10408]
- DNAH12 (100922026): dynein heavy chain 12, axonemal isoform X2 [K10408]
- DNAH9 (100922472): dynein heavy chain 9, axonemal [K10408]
- DNAH6 (100923394): dynein heavy chain 6, axonemal [K10408]
- DNAH14 (100926140): dynein heavy chain 14, axonemal [K10408]
- DNAH5 (100927390): dynein heavy chain 5, axonemal [K10408]
- DNAH3 (100927585): dynein heavy chain 3, axonemal isoform X1 [K10408]
- DNAH11 (100930983): dynein heavy chain 11, axonemal [K10408]
- DNAH8 (100933744): dynein heavy chain 8, axonemal isoform X1 [K10408]
- DNAH10 (100935107): dynein heavy chain 10, axonemal [K10408]
- DNALI1 (100934605): axonemal dynein light intermediate polypeptide 1 [K10410]
- DNAI1 (100913750): dynein intermediate chain 1, axonemal [K10409]
- DNAI2 (100927173): dynein intermediate chain 2, axonemal [K11143]
- DNAL1 (100918331): dynein light chain 1, axonemal isoform X1 [K10411]
- DNAL4 (100914220): dynein light chain 4, axonemal [K10412]
- SLC1A2 (100923371): excitatory amino acid transporter 2 isoform X1 [K05613]
- NOS2 (100927789): nitric oxide synthase, inducible [K13241; EC 1.14.13.39]
- GRIA1 (100924175): glutamate receptor 1 isoform X1 [K05197]
- GRIA2 (100927884): glutamate receptor 2 isoform X1 [K05198]
- GRIN1 (100922600): glutamate receptor ionotropic, NMDA 1 isoform X3 [K05208]
- GRIN2A (100920008): glutamate receptor ionotropic, NMDA 2A isoform X1 [K05209]
- GRIN2B (100926323): glutamate receptor ionotropic, NMDA 2B [K05210]
- GRIN2C (100922827): glutamate receptor ionotropic, NMDA 2C isoform X1 [K05211]
- GRIN2D (111720153): LOW QUALITY PROTEIN: glutamate receptor ionotropic, NMDA 2D [K05212]
- NRG1 (100915960): pro-neuregulin-1, membrane-bound isoform isoform X7 [K05455]
- NRG2 (100932924): pro-neuregulin-2, membrane-bound isoform [K05456]
- 100928663: pro-neuregulin-3, membrane-bound isoform [K05457]
- NRG4 (100920586): pro-neuregulin-4, membrane-bound isoform isoform X3 [K05458]
- ERBB4 (100931663): receptor tyrosine-protein kinase erbB-4 isoform X1 [K05085; EC 2.7.10.1]
